Cellular respiration > oxidative phosphorylation > cytochrome c reductase complex > peptidase component MPP heterodimer > subunit beta
Trifolium pratense, MapMan bin assignment (PLAZA 5.0)

Identifier: 2.4.3.3.2
Parent bin: Cellular respiration > oxidative phosphorylation > cytochrome c reductase complex > peptidase component MPP heterodimer

Genes assigned to this bin (1):
- TPR.G1214
